MapMan bin: Phytohormone action > brassinosteroid > perception and signal transduction > protein phosphatase (BSU/BSL)
Species: Glycine max
Database: MapMan bin assignment (MapMan store resource 533)
Identifier: 11.3.2.2
Parent bin: Phytohormone action > brassinosteroid > perception and signal transduction

Genes assigned to this bin (6):
- LOC100790406 (serine/threonine-protein phosphatase BSL3)
- LOC100805538 (serine/threonine-protein phosphatase BSL1)
- LOC100776048 (serine/threonine-protein phosphatase BSL3)
- glyma.u010500
- LOC100788485 (serine/threonine-protein phosphatase BSL3)
- LOC100809465 (serine/threonine-protein phosphatase BSL1)
